Pathway: Porphyrin metabolism - Actimicrobium sp. CCC2.4
KEGG pathway actb00860
Organism: Actimicrobium sp. CCC2.4 (Prokaryotes > Bacteria > Betaproteobacteria > Actimicrobium)
Derived from the reference map by orthology, which does not show that the pathway is active here.
Class: Metabolism > Metabolism of cofactors and vitamins

Heme biosynthesis, plants and bacteria, glutamate => heme (module M00121, complete in this genome):
Step 1: L-Glutamate => L-Glutamyl-tRNA(Glu). tRNA(Glu) + L-Glutamate + ATP <=> L-Glutamyl-tRNA(Glu) + Diphosphate + AMP (R05578, EC 6.1.1.17). Catalysed by glutamyl-tRNA synthetase: gltX (RHM62_05950).
Step 2: L-Glutamyl-tRNA(Glu) => (S)-4-Amino-5-oxopentanoate. L-Glutamyl-tRNA(Glu) + NADPH + H+ <=> (S)-4-Amino-5-oxopentanoate + tRNA(Glu) + NADP+ (R04109, EC 1.2.1.70). Catalysed by glutamyl-tRNA reductase: hemA (RHM62_00145).
Step 3: (S)-4-Amino-5-oxopentanoate => 5-Aminolevulinate. 5-Aminolevulinate <=> (S)-4-Amino-5-oxopentanoate (R02272, EC 5.4.3.8). Catalysed by glutamate-1-semialdehyde 2,1-aminomutase: hemL (RHM62_04925).
Step 4: 5-Aminolevulinate => Porphobilinogen. 2 5-Aminolevulinate <=> Porphobilinogen + 2 H2O (R00036, EC 4.2.1.24). Catalysed by porphobilinogen synthase: hemB (RHM62_00530).
Step 5: Porphobilinogen => Hydroxymethylbilane. 4 Porphobilinogen + H2O <=> Hydroxymethylbilane + 4 Ammonia (R00084, EC 2.5.1.61). Catalysed by hydroxymethylbilane synthase: hemC (RHM62_12880).
Step 6: Hydroxymethylbilane => Uroporphyrinogen III. Hydroxymethylbilane <=> Uroporphyrinogen III + H2O (R03165, EC 4.2.1.75). Catalysed by uroporphyrinogen-III synthase: RHM62_12875.
Step 7: Uroporphyrinogen III => Coproporphyrinogen III. Uroporphyrinogen III <=> Coproporphyrinogen III + 4 CO2 (R03197, EC 4.1.1.37). Catalysed by uroporphyrinogen decarboxylase: hemE (RHM62_01570).
Step 8: Coproporphyrinogen III => Protoporphyrinogen IX. Coproporphyrinogen III + Oxygen <=> Protoporphyrinogen IX + 2 CO2 + 2 H2O (R03220, EC 1.3.3.3). Catalysed by coproporphyrinogen III oxidase: hemF (RHM62_05705). Alternatively: Coproporphyrinogen III + 2 S-Adenosyl-L-methionine <=> Protoporphyrinogen IX + 2 CO2 + 2 L-Methionine + 2 5'-Deoxyadenosine (R06895, EC 1.3.98.3). Catalysed by oxygen-independent coproporphyrinogen III oxidase: hemN (RHM62_15770).
Step 9: Protoporphyrinogen IX => Protoporphyrin. Protoporphyrinogen IX + 3 Acceptor <=> Protoporphyrin + 3 Reduced acceptor (R12605, EC 1.3.99.-). Catalysed by protoporphyrinogen IX oxidase: RHM62_03740.
Step 10: Protoporphyrin => Heme. Protoporphyrin + Fe2+ <=> Heme + 2 H+ (R00310, EC 4.98.1.1). Catalysed by protoporphyrin/coproporphyrin ferrochelatase: hemH (RHM62_18140).

Cobalamin biosynthesis, cobyrinate a,c-diamide => cobalamin (module M00122, complete in this genome):
Step 1: Cob(II)yrinate a,c diamide => Adenosyl cobyrinate a,c diamide. 2 ATP + 2 Cob(II)yrinate a,c diamide + [Reduced NADPH---hemoprotein reductase] <=> 2 Triphosphate + 2 Adenosyl cobyrinate a,c diamide + [Oxidized NADPH---hemoprotein reductase] (R12184, EC 2.5.1.17). Catalysed by cob(I)alamin adenosyltransferase: RHM62_05225; cob(I)alamin adenosyltransferase: cobO (RHM62_08840).
Step 2: Adenosyl cobyrinate a,c diamide => Adenosyl cobyrinate hexaamide. Adenosyl cobyrinate a,c diamide + 4 L-Glutamine + 4 ATP + 4 H2O <=> Adenosyl cobyrinate hexaamide + 4 L-Glutamate + 4 Orthophosphate + 4 ADP (R05225, EC 6.3.5.10). Catalysed by adenosylcobyric acid synthase: RHM62_08885, RHM62_11495.
Step 3: Adenosyl cobyrinate hexaamide => Adenosyl cobinamide. ATP + Adenosyl cobyrinate hexaamide + (R)-1-Aminopropan-2-ol <=> ADP + Orthophosphate + Adenosyl cobinamide (R07302, EC 6.3.1.10). Catalysed by cobalamin biosynthesis protein CobC: cobD (RHM62_08875); adenosylcobinamide-phosphate synthase: cbiB (RHM62_08870), RHM62_16620.
Step 4: Adenosyl cobinamide => Adenosyl cobinamide phosphate. Adenosyl cobinamide + ATP <=> Adenosyl cobinamide phosphate + ADP (R05221, EC 2.7.1.156). Catalysed by adenosylcobinamide kinase / adenosylcobinamide-phosphate guanylyltransferase: cobU (RHM62_08865). Alternatively: Adenosyl cobinamide + GTP <=> Adenosyl cobinamide phosphate + GDP (R06558, EC 2.7.1.156). Catalysed by adenosylcobinamide kinase / adenosylcobinamide-phosphate guanylyltransferase: cobU.
- Alternative to steps 3-4: Adenosyl cobyrinate hexaamide => Adenosyl cobinamide phosphate. Adenosyl cobyrinate hexaamide + D-1-Aminopropan-2-ol O-phosphate + ATP <=> Adenosyl cobinamide phosphate + ADP + Orthophosphate (R06529, EC 6.3.1.10). Catalysed by cobalamin biosynthesis protein CobC: cobD; adenosylcobinamide-phosphate synthase: cbiB, RHM62_16620.
Step 5: Adenosyl cobinamide phosphate => Adenosine-GDP-cobinamide. Adenosyl cobinamide phosphate + GTP <=> Adenosine-GDP-cobinamide + Diphosphate (R05222, EC 2.7.7.62). Catalysed by adenosylcobinamide kinase / adenosylcobinamide-phosphate guanylyltransferase: cobU.
Step 6: New starting compound: Dimethylbenzimidazole => N1-(5-Phospho-alpha-D-ribosyl)-5,6-dimethylbenzimidazole. Nicotinate D-ribonucleotide + Dimethylbenzimidazole <=> Nicotinate + N1-(5-Phospho-alpha-D-ribosyl)-5,6-dimethylbenzimidazole + H+ (R04148, EC 2.4.2.21). Catalysed by nicotinate-nucleotide--dimethylbenzimidazole phosphoribosyltransferase: cobT (RHM62_08760).
Step 7: N1-(5-Phospho-alpha-D-ribosyl)-5,6-dimethylbenzimidazole => alpha-Ribazole. N1-(5-Phospho-alpha-D-ribosyl)-5,6-dimethylbenzimidazole + H2O <=> alpha-Ribazole + Orthophosphate (R04594, EC 3.1.3.73). Catalysed by alpha-ribazole phosphatase: RHM62_08770.
Step 8: Adenosine-GDP-cobinamide + alpha-Ribazole => Cobamide coenzyme. Cobamide coenzyme + GMP <=> Adenosine-GDP-cobinamide + alpha-Ribazole (R05223, EC 2.7.8.26). Catalysed by adenosylcobinamide-GDP ribazoletransferase: cobS (RHM62_08765).

Cobalamin biosynthesis, anaerobic, uroporphyrinogen III => sirohydrochlorin => cobyrinate a,c-diamide (module M00924, partly present):
Step 1: Uroporphyrinogen III => Precorrin 2. 2 S-Adenosyl-L-methionine + Uroporphyrinogen III <=> 2 S-Adenosyl-L-homocysteine + Precorrin 2 (R03194, EC 2.1.1.107). Catalysed by uroporphyrin-III C-methyltransferase: cobA (RHM62_07570); uroporphyrin-III C-methyltransferase: RHM62_12870.
Step 2: Precorrin 2 => Sirohydrochlorin. Reaction R03947. No gene is listed for this step.
Step 3: Sirohydrochlorin => Cobalt-sirohydrochlorin. Sirohydrochlorin + Cobalt ion <=> Cobalt-sirohydrochlorin + 2 H+ (R05807, EC 4.99.1.3). Catalysed by sirohydrochlorin cobaltochelatase: RHM62_07515.
Step 4: Cobalt-sirohydrochlorin => Cobalt-factor III. Cobalt-sirohydrochlorin + S-Adenosyl-L-methionine <=> Cobalt-factor III + S-Adenosyl-L-homocysteine (R05808, EC 2.1.1.151). Catalysed by precorrin-2/cobalt-factor-2 C20-methyltransferase: cobI (RHM62_08815).
Step 5: Cobalt-factor III => Cobalt-precorrin 4. Reaction R11580. No gene is listed for this step.
Step 6: Cobalt-precorrin 4 => Cobalt-precorrin 5A. Cobalt-precorrin 4 + S-Adenosyl-L-methionine <=> Cobalt-precorrin 5A + S-Adenosyl-L-homocysteine (R05810, EC 2.1.1.271). Catalysed by precorrin-4/cobalt-precorrin-4 C11-methyltransferase: cobM (RHM62_08820).
Step 7: Cobalt-precorrin 5A => Cobalt-precorrin 5B. Cobalt-precorrin 5A + H2O <=> Cobalt-precorrin 5B + Acetaldehyde (R07772, EC 3.7.1.12). Catalysed by cobalt-precorrin 5A hydrolase: RHM62_08825.
Step 8: Cobalt-precorrin 5B => Cobalt-precorrin 6. Cobalt-precorrin 5B + S-Adenosyl-L-methionine <=> Cobalt-precorrin 6 + S-Adenosyl-L-homocysteine (R07773, EC 2.1.1.195). Catalysed by cobalt-precorrin-5B (C1)-methyltransferase: cbiD (RHM62_08810).
Step 9: Cobalt-precorrin 6 => Cobalt-dihydro-precorrin 6. Reaction R05812. No gene is listed for this step.
Step 10: Cobalt-dihydro-precorrin 6 => Cobalt-precorrin 7. Reaction R07774. No gene is listed for this step.
Step 11: Cobalt-precorrin 7 => Cobalt-precorrin 8. Cobalt-precorrin 7 + S-Adenosyl-L-methionine <=> Cobalt-precorrin 8 + S-Adenosyl-L-homocysteine (R07775, EC 2.1.1.289). Catalysed by cobalt-precorrin-7 (C5)-methyltransferase: RHM62_08800.
Step 12: Cobalt-precorrin 8 <=> Cobyrinate (R05814, EC 5.4.99.60). Catalysed by precorrin-8X/cobalt-precorrin-8 methylmutase: RHM62_08805.
Step 13: Cobyrinate => Cob(II)yrinate a,c diamide. Cobyrinate + 2 L-Glutamine + 2 ATP + 2 H2O <=> Cob(II)yrinate a,c diamide + 2 L-Glutamate + 2 ADP + 2 Orthophosphate (R05815, EC 6.3.5.11). Catalysed by cobyrinic acid a,c-diamide synthase: RHM62_08845.

Further reactions:
- Precorrin 2 => Precorrin 3A. S-Adenosyl-L-methionine + Precorrin 2 <=> S-Adenosyl-L-homocysteine + Precorrin 3A + H+ (R03948, EC 2.1.1.130). Catalysed by precorrin-2/cobalt-factor-2 C20-methyltransferase: cobI.
- Precorrin 4 => Precorrin 5. S-Adenosyl-L-methionine + Precorrin 4 <=> S-Adenosyl-L-homocysteine + Precorrin 5 (R05181, EC 2.1.1.133). Catalysed by precorrin-4/cobalt-precorrin-4 C11-methyltransferase: cobM.
- Precorrin 8X <=> Hydrogenobyrinate (R05177, EC 5.4.99.61). Catalysed by precorrin-8X/cobalt-precorrin-8 methylmutase: RHM62_08805.
- Hydrogenobyrinate => Hydrogenobyrinate a,c diamide. Hydrogenobyrinate + 2 L-Glutamine + 2 ATP + 2 H2O <=> Hydrogenobyrinate a,c diamide + 2 Orthophosphate + 2 L-Glutamate + 2 ADP (R05224, EC 6.3.5.9). Catalysed by cobyrinic acid a,c-diamide synthase: RHM62_08845.
- Hydrogenobyrinate a,c diamide => Cob(II)yrinate a,c diamide. Hydrogenobyrinate a,c diamide + Cobalt ion + ATP + H2O <=> Cob(II)yrinate a,c diamide + Orthophosphate + ADP + H+ (R05227, EC 6.6.1.2). Catalysed by cobaltochelatase CobN: RHM62_08790.
- Coproporphyrin III => Fe-coproporphyrin III. Fe-coproporphyrin III + 2 H+ <=> Coproporphyrin III + Fe2+ (R11329, EC 4.99.1.9). Catalysed by protoporphyrin/coproporphyrin ferrochelatase: hemH.
- Cob(I)yrinate a,c diamide => Adenosyl cobyrinate a,c diamide. Cob(I)yrinate a,c diamide + ATP <=> Adenosyl cobyrinate a,c diamide + Triphosphate (R05220, EC 2.5.1.17). Catalysed by cob(I)alamin adenosyltransferase: RHM62_05225; cob(I)alamin adenosyltransferase: cobO.
- Uroporphyrinogen I => Coproporphyrinogen I. Uroporphyrinogen I <=> Coproporphyrinogen I + 4 CO2 (R04972, EC 4.1.1.37). Catalysed by uroporphyrinogen decarboxylase: hemE.
- Protoporphyrin => Magnesium protoporphyrin. ATP + Protoporphyrin + Magnesium cation + H2O <=> ADP + Orthophosphate + Magnesium protoporphyrin + 2 H+ (R03877, EC 6.6.1.1). Catalysed by magnesium chelatase subunit D: RHM62_08795.
- Fe2+ => Fe3+. Oxygen + 4 Fe2+ + 4 H+ <=> 4 Fe3+ + 2 H2O (R00078, EC 1.16.3.1). Catalysed by bacterioferritin: RHM62_10885, bfr (RHM62_15845).
- Heme => Heme O. Heme + H2O + trans,trans-Farnesyl diphosphate <=> Heme O + Diphosphate (R07411, EC 2.5.1.141). Catalysed by heme o synthase: cyoE (RHM62_03435).
- Heme O => Heme A. Heme O + H2O + 2 Acceptor <=> Heme A + 2 Reduced acceptor (R07412, EC 1.17.99.9). Catalysed by heme a synthase: RHM62_03430.
- Cob(I)alamin => Cobamide coenzyme. ATP + Cob(I)alamin <=> Triphosphate + Cobamide coenzyme (R01492, EC 2.5.1.17). Catalysed by cob(I)alamin adenosyltransferase: RHM62_05225; cob(I)alamin adenosyltransferase: cobO.
- Cobinamide => Adenosyl cobinamide. ATP + Cobinamide <=> Triphosphate + Adenosyl cobinamide (R07268, EC 2.5.1.17). Catalysed by cob(I)alamin adenosyltransferase: RHM62_05225; cob(I)alamin adenosyltransferase: cobO.

Modules complete in this genome:
- Heme biosynthesis, plants and bacteria, glutamate => heme (M00121)
- Cobalamin biosynthesis, cobyrinate a,c-diamide => cobalamin (M00122)
